# RNA processing > pre-mRNA splicing > U12-type-intron-specific minor spliceosome > U11 small nuclear ribonucleoprotein particle (snRNP)

Organism: Coffea canephora
Source: MapMan bin assignment (PLAZA 5.0)

RNA processing > pre-mRNA splicing > U12-type-intron-specific minor spliceosome > U11 small nuclear ribonucleoprotein particle (snRNP) > protein factor (U11-35K) (1):
- Cc03_g15010

RNA processing > pre-mRNA splicing > U12-type-intron-specific minor spliceosome > U11 small nuclear ribonucleoprotein particle (snRNP) > protein factor (U11-48K) (1):
- Cc09_g03150

RNA processing > pre-mRNA splicing > U12-type-intron-specific minor spliceosome > U11 small nuclear ribonucleoprotein particle (snRNP) > protein factor (U11-59K) (1):
Cc06_g17440

Identifier: 16.2.4.1
Parent bin: RNA processing > pre-mRNA splicing > U12-type-intron-specific minor spliceosome
Child terms with annotated genes: RNA processing > pre-mRNA splicing > U12-type-intron-specific minor spliceosome > U11 small nuclear ribonucleoprotein particle (snRNP) > protein factor (U11-35K) (1); RNA processing > pre-mRNA splicing > U12-type-intron-specific minor spliceosome > U11 small nuclear ribonucleoprotein particle (snRNP) > protein factor (U11-48K) (1); RNA processing > pre-mRNA splicing > U12-type-intron-specific minor spliceosome > U11 small nuclear ribonucleoprotein particle (snRNP) > protein factor (U11-59K) (1)
